Arginine biosynthesis in Croceicoccus marinus E4A9

Genome GCF_001661675.2 (Alphaproteobacteria); 11 of 12 orthologous groups present.

- ArgA, N-acetylglutamate synthase (COG1246; EC 2.3.1.1): A9D14_RS04485 (WP_066843292.1, 172 aa), A9D14_RS12320 (WP_066846905.1, 157 aa)
  L-glutamate + acetyl-CoA = N-acetyl-L-glutamate + CoA + H(+)
- ArgJ, Glutamate N-acetyltransferase (ornithine transacetylase) (COG1364; EC 2.3.1.1;EC 2.3.1.35): A9D14_RS03030 (WP_066842835.1, 406 aa)
  L-glutamate + acetyl-CoA = N-acetyl-L-glutamate + CoA + H(+); N(2)-acetyl-L-ornithine + L-glutamate = N-acetyl-L-glutamate + L-ornithine
- ArgB, N-acetylglutamate kinase (COG0548; EC 2.7.2.8): A9D14_RS02775 (WP_066842760.1, 302 aa)
  N-acetyl-L-glutamate + ATP = N-acetyl-L-glutamyl 5-phosphate + ADP
- ArgC, N-acetyl-gamma-glutamylphosphate reductase (COG0002; EC 1.2.1.38): A9D14_RS10490 (WP_066848892.1, 315 aa)
  N-acetyl-L-glutamate 5-semialdehyde + phosphate + NADP(+) = N-acetyl-L-glutamyl 5-phosphate + NADPH + H(+)
- ArgD, Acetylornithine aminotransferase (COG4992; EC 2.6.1.11;EC 2.6.1.17): A9D14_RS00440 (WP_066842025.1, 396 aa)
  N(2)-acetyl-L-ornithine + 2-oxoglutarate = N-acetyl-L-glutamate 5-semialdehyde + L-glutamate; N-succinyl-(2S,6S)-2,6-diaminopimelate + 2-oxoglutarate = (S)-2-succinylamino-6-oxoheptanedioate + L-glutamate
- ArgE, Acetylornithine deacetylase (COG0624; EC 3.5.1.16): A9D14_RS10605 (WP_066846163.1, 503 aa), A9D14_RS11130 (WP_066846414.1, 418 aa), A9D14_RS11675 (WP_066846641.1, 388 aa), A9D14_RS12875 (WP_066847144.1, 435 aa)
  N(2)-acetyl-L-ornithine + H2O = L-ornithine + acetate
- CarA, Carbamoylphosphate synthase small subunit (COG0505; EC 6.3.5.5): A9D14_RS06160 (WP_066844068.1, 394 aa)
  hydrogencarbonate + L-glutamine + 2 ATP + H2O = carbamoyl phosphate + L-glutamate + 2 ADP + phosphate + 2 H(+)
- CarB, Carbamoylphosphate synthase large subunit (COG0458; EC 6.3.5.5): A9D14_RS06165 (WP_066844071.1, 1107 aa)
  hydrogencarbonate + L-glutamine + 2 ATP + H2O = carbamoyl phosphate + L-glutamate + 2 ADP + phosphate + 2 H(+)
- ArgF, Ornithine carbamoyltransferase (COG0078; EC 2.1.3.3): A9D14_RS00445 (WP_066842027.1, 309 aa)
  carbamoyl phosphate + L-ornithine = L-citrulline + phosphate + H(+)
- ArgG, Argininosuccinate synthase (COG0137; EC 6.3.4.5): A9D14_RS04885 (WP_066843466.1, 407 aa)
  L-citrulline + L-aspartate + ATP = 2-(N(omega)-L-arginino)succinate + AMP + diphosphate + H(+)
- ArgH, Argininosuccinate lyase (COG0165; EC 4.3.2.1): A9D14_RS09070 (WP_066848718.1, 464 aa)
  2-(N(omega)-L-arginino)succinate = fumarate + L-arginine
Not found in this genome: ArgD (COG0160)
